Corynebacterium-Pseudopelargi (paromita98/RECONSTRUCTION-OF-GENOME-SCALE-METABOLIC-MODEL): factor 430 biosynthesis
Organism: Corynebacterium pseudopelargi
3 reactions.

1. S-Adenosyl-L-methionine:uroporphyrin-III C-methyltransferase, EC 2.1.1.107
   2 S-Adenosyl-L-methionine + UroporphyrinogenIII ⇌ H+ + 2 S-Adenosyl-homocysteine + Precorrin 2  (cytosol)

2. S-adenosyl-L-methionine:uroporphyrinogen-III C-methyltransferase, EC 2.1.1.107
   S-Adenosyl-L-methionine + UroporphyrinogenIII ⇌ H+ + S-Adenosyl-homocysteine + Precorrin 1  (cytosol)

3. S-adenosyl-L-methionine:precorrin-1 C-methyltransferase, EC 2.1.1.107
   S-Adenosyl-L-methionine + Precorrin 1 ⇌ S-Adenosyl-homocysteine + Precorrin 2  (cytosol)